Organism: Nitrososphaera viennensis EN76, genome GCF_000698785.1 (Nitrososphaerota); 5 of 15 orthologous groups of one pathway present.

- FabG, 3-oxoacyl-[acyl-carrier-protein] reductase (COG1028; EC 1.1.1.100): NVIE_RS02090 (WP_075055940.1, 255 aa), NVIE_RS02565 (WP_075053882.1, 597 aa), NVIE_RS05680 (WP_075054419.1, 232 aa), NVIE_RS07090 (WP_075054652.1, 254 aa), NVIE_RS09730 (WP_227717333.1, 297 aa)
- PaaJ, Acetyl-CoA acetyltransferase (COG0183; EC 2.3.1.9): NVIE_RS02405 (WP_075053857.1, 365 aa), NVIE_RS09760 (WP_075055084.1, 388 aa)
- FadB, 3-hydroxyacyl-CoA dehydrogenase (COG1250; EC 1.1.1.35): NVIE_RS05285 (WP_075054353.1, 382 aa)
- CaiD, Enoyl-CoA hydratase/carnithine racemase (COG1024; EC 4.2.1.17;EC 4.2.1.149): NVIE_RS04070 (WP_227717472.1, 286 aa)
- CaiA, Acyl-CoA dehydrogenase (COG1960; EC 1.3.99.-): NVIE_RS01000 (WP_144239388.1, 420 aa)
Not found in this genome: AccA (COG0825), AccB (COG0511), AccC (COG0439), AccD (COG0777), FabD (COG0331), FabH (COG0332), FabA (COG0764), FabI (COG0623), FabB (COG0304), AcpP (COG0236)

Pathway or system: Fatty acids biosynthesis.
